D-alanine biosynthesis in Salegentibacter mishustinae

Class: Amino-acid biosynthesis. Proteins placed by automatic annotation (unreviewed entries).

Sub-pathway: D-alanine from L-alanine
Step 1 of 1: alanine racemase (EC 5.1.1.1). Genes: APR42_14230 (A0A0Q9ZLA3)
  L-alanine = D-alanine [RHEA:20249]
